MapMan bin: Photosynthesis > photorespiration > glycolate oxidase
Species: Oryza sativa ssp. indica
Database: MapMan bin assignment (PLAZA 5.0)
Identifier: 1.3.2
Parent bin: Photosynthesis > photorespiration

Genes assigned to this bin (2):
- OsR498G0307170300.01
- OsR498G0409307700.01
